Lipopolysaccharide Biosynthesis / Recycling in Desulfonispora thiosulfatigenes DSM 11270
Subsystem of EMBL GEMs Desulfonispora thiosulfatigenes DSM 11270, a genome-scale metabolic model of Desulfonispora thiosulfatigenes DSM 11270. It holds 4 reactions.
The model file names no subsystems; reactions are grouped by the subsystem or pathway that their identifiers have in BiGG, VMH, KEGG or MetaCyc, so a group may be only a fragment of its pathway.

reaction | equation | compartment | EC | gene rule | PMID
Galactosyltransferase LPS O antigen biosynthesis | Undecaprenyl phosphate + UDPgalactose → UMP + Undecaprenyl-diphosphate-galactose | cytosol | - | - | -
Rhamnosyl transferase LPS O antigen biosynthesis | DTDP-L-rhamnose + Undecaprenyl-diphosphate-galactose → DTDP + H+ + Undecaprenyl-diphosphate-galactose-rhamnose | cytosol | - | - | -
Mannosyl transferase LPS O antigen biosynthesis | GDP-D-mannose + Undecaprenyl-diphosphate-galactose-rhamnose → GDP + H+ + Undecaprenyl-diphosphate-galactose-rhamnose-mannose | cytosol | - | - | -
Abequosyl transferase LPS O antigen biosynthesis | Undecaprenyl-diphosphate-galactose-rhamnose-mannose + CDP-abequose → CDP + H+ + Undecaprenyl diphosphate galactose-rhamnose-mannose-abequose | cytosol | - | - | -